Pathway: Thiamine metabolism - Candidatus Rhabdochlamydia oedothoracis
KEGG pathway rhaw00730
Organism: Candidatus Rhabdochlamydia oedothoracis (Prokaryotes > Bacteria > Chlamydiota > Rhabdochlamydia)
Genes are placed on KEGG's reference pathway by orthology. The organism may not use every step.
Class: Metabolism > Metabolism of cofactors and vitamins

Reactions
* Thiamin monophosphate => Thiamine. Thiamin monophosphate + H2O <=> Thiamine + Orthophosphate (R02135, EC 3.1.3.100). Catalysed by ribosome biogenesis GTPase / thiamine phosphate phosphatase: RHABOEDO_000201.
* Thiamin diphosphate => Thiamin monophosphate. Thiamin diphosphate + H2O <=> Thiamin monophosphate + Orthophosphate (R00615, EC 3.6.1.-). Catalysed by ribosome biogenesis GTPase / thiamine phosphate phosphatase: RHABOEDO_000201.
* Thiamin diphosphate => Thiamin triphosphate. Thiamin diphosphate + ADP <=> Thiamin triphosphate + AMP (R11319, EC 2.7.4.3). Catalysed by adenylate kinase: RHABOEDO_001291.
* D-Glyceraldehyde 3-phosphate + Pyruvate => 1-Deoxy-D-xylulose 5-phosphate. Pyruvate + D-Glyceraldehyde 3-phosphate <=> 1-Deoxy-D-xylulose 5-phosphate + CO2 (R05636, EC 2.2.1.7). Catalysed by 1-deoxy-D-xylulose-5-phosphate synthase: RHABOEDO_001034.
* [Enzyme]-cysteine + L-Cysteine => [Enzyme]-S-sulfanylcysteine. [Enzyme]-cysteine + L-Cysteine <=> [Enzyme]-S-sulfanylcysteine + L-Alanine (R07460, EC 2.8.1.7). Catalysed by cysteine desulfurase: RHABOEDO_001235, RHABOEDO_001765.
